RNA polymerase in Candidatus Mikella endobia

Genome GCF_900048045.1 (Gammaproteobacteria); 4 of 16 orthologous groups present.

- RpoA, DNA-directed RNA polymerase, alpha subunit/40 kD subunit (COG0202): A4A67_RS00380 (WP_067569074.1, 328 aa)
- RpoB, DNA-directed RNA polymerase, beta subunit/140 kD subunit (COG0085): A4A67_RS00545 (WP_067569163.1, 1342 aa)
- RpoC, DNA-directed RNA polymerase, beta' subunit/160 kD subunit (COG0086): A4A67_RS00540 (WP_067569160.1, 1405 aa)
- RpoD, DNA-directed RNA polymerase, sigma subunit (sigma70/sigma32) (COG0568): A4A67_RS00730 (WP_067569268.1, 614 aa), A4A67_RS01250 (WP_067569485.1, 291 aa)
Not found in this genome: RpoE (COG1595), RpoE (COG3343), RpoEps (COG5503), RpoF (COG1460), RpoN (COG1508), RpoZ (COG1758), FliA (COG1191), RPB5 (COG2012), RPB7 (COG1095), RPB9 (COG1594), RPB11 (COG1761), RPC10 (COG1996)
